Organism: Dissulfuribacter thermophilus. Proteins placed by automatic annotation (unreviewed entries).

Sub-pathway: N(2)-acetyl-L-ornithine from L-glutamate
Step 1 of 4: amino-acid N-acetyltransferase (EC 2.3.1.1); glutamate N-acetyltransferase (EC 2.3.1.35). Genes: argJ (DBT_0219, A0A1B9F906)
  L-glutamate + acetyl-CoA = N-acetyl-L-glutamate + CoA + H(+) [RHEA:24292]
  N(2)-acetyl-L-ornithine + L-glutamate = N-acetyl-L-glutamate + L-ornithine [RHEA:15349]
Step 2 of 4: acetylglutamate kinase (EC 2.7.2.8). Genes: argB (DBT_0787, A0A1B9F7H2)
  N-acetyl-L-glutamate + ATP = N-acetyl-L-glutamyl 5-phosphate + ADP [RHEA:14629]
Step 3 of 4: N-acetyl-gamma-glutamyl-phosphate reductase (EC 1.2.1.38). Genes: argC (DBT_2252, A0A1B9F362)
  N-acetyl-L-glutamate 5-semialdehyde + phosphate + NADP(+) = N-acetyl-L-glutamyl 5-phosphate + NADPH + H(+) [RHEA:21588]
Step 4 of 4: acetylornithine transaminase (EC 2.6.1.11). Genes: argD (DBT_0788, A0A1B9F7J7)
  N(2)-acetyl-L-ornithine + 2-oxoglutarate = N-acetyl-L-glutamate 5-semialdehyde + L-glutamate [RHEA:18049]

Sub-pathway: carbamoyl phosphate from bicarbonate
Step 1 of 1: carbamoyl-phosphate synthase (glutamine-hydrolyzing) (EC 6.3.5.5). Genes: carA (DBT_0104, A0A1B9F8N1)
  hydrogencarbonate + L-glutamine + 2 ATP + H2O = carbamoyl phosphate + L-glutamate + 2 ADP + phosphate + 2 H(+) [RHEA:18633]
  L-glutamine + H2O = L-glutamate + NH4(+) [RHEA:15889]
Step 1 of 1: carbamoyl-phosphate synthase (glutamine-hydrolyzing) (EC 6.3.5.5); carbamoyl-phosphate synthase (ammonia) (EC 6.3.4.16). Genes: carB (DBT_0103, A0A1B9F8P1)
  hydrogencarbonate + L-glutamine + 2 ATP + H2O = carbamoyl phosphate + L-glutamate + 2 ADP + phosphate + 2 H(+) [RHEA:18633]
  hydrogencarbonate + NH4(+) + 2 ATP = carbamoyl phosphate + 2 ADP + phosphate + 2 H(+) [RHEA:18029]

Sub-pathway: L-arginine from L-ornithine and carbamoyl phosphate
Step 2 of 3: argininosuccinate synthase (EC 6.3.4.5). Genes: argG (DBT_0790, A0A1B9F7T0)
  L-citrulline + L-aspartate + ATP = 2-(N(omega)-L-arginino)succinate + AMP + diphosphate + H(+) [RHEA:10932]
Step 3 of 3: argininosuccinate lyase (EC 4.3.2.1). Genes: argH (DBT_0053, A0A1B9F8I9)
  2-(N(omega)-L-arginino)succinate = fumarate + L-arginine [RHEA:24020]

Pathway: L-arginine biosynthesis (amino-acid biosynthesis) in Dissulfuribacter thermophilus.
